Ribosome - Escherichia fergusonii
KEGG pathway efe03010
Organism: Escherichia fergusonii (Prokaryotes > Bacteria > Enterobacteria > Escherichia)
Projected from a reference pathway through KEGG orthologs, so not all of it need apply to this organism.
Class: Genetic Information Processing > Translation

Genes:
rpsA (EFER_1055): 30S ribosomal subunit protein S1 [K02945]
rpsB (EFER_0191): 30S ribosomal subunit protein S2 [K02967]
rpsC (EFER_3297): 30S ribosomal subunit protein S3 [K02982]
rpsD (EFER_3280): 30S ribosomal subunit protein S4 [K02986]
rpsE (EFER_3286): 30S ribosomal subunit protein S5 [K02988]
rpsF (EFER_4253): 30S ribosomal subunit protein S6 [K02990]
rpsG (EFER_3311): 30S ribosomal subunit protein S7 [K02992]
rpsH (EFER_3289): 30S ribosomal subunit protein S8 [K02994]
rpsI (EFER_3201): 30S ribosomal subunit protein S9 [K02996]
rpsJ (EFER_3304): 30S ribosomal subunit protein S10 [K02946]
rpsK (EFER_3281): 30S ribosomal subunit protein S11 [K02948]
rpsL (EFER_3312): 30S ribosomal subunit protein S12 [K02950]
rpsM (EFER_3282): 30S ribosomal subunit protein S13 [K02952]
rpsN (EFER_3290): 30S ribosomal subunit protein S14 [K02954]
rpsO (EFER_3144): 30S ribosomal subunit protein S15 [K02956]
rpsP (EFER_0463): 30S ribosomal subunit protein S16 [K02959]
rpsQ (EFER_3294): 30S ribosomal subunit protein S17 [K02961]
rpsR (EFER_4255): 30S ribosomal subunit protein S18 [K02963]
rpsS (EFER_3299): 30S ribosomal subunit protein S19 [K02965]
rpsT (EFER_0015): 30S ribosomal subunit protein S20 [K02968]
rpsU (EFER_3006): 30S ribosomal subunit protein S21 [K02970]
rplA (EFER_3770): 50S ribosomal subunit protein L1 [K02863]
rplB (EFER_3300): 50S ribosomal subunit protein L2 [K02886]
rplC (EFER_3303): 50S ribosomal subunit protein L3 [K02906]
rplD (EFER_3302): 50S ribosomal subunit protein L4 [K02926]
rplE (EFER_3291): 50S ribosomal subunit protein L5 [K02931]
rplF (EFER_3288): 50S ribosomal subunit protein L6 [K02933]
rplL (EFER_3768): 50S ribosomal subunit protein L7/L12 [K02935]
rplI (EFER_4256): 50S ribosomal subunit protein L9 [K02939]
rplJ (EFER_3769): 50S ribosomal subunit protein L10 [K02864]
rplK (EFER_3771): 50S ribosomal subunit protein L11 [K02867]
rplM (EFER_3202): 50S ribosomal subunit protein L13 [K02871]
rplN (EFER_3293): 50S ribosomal subunit protein L14 [K02874]
rplO (EFER_3284): 50S ribosomal subunit protein L15 [K02876]
rplP (EFER_3296): 50S ribosomal subunit protein L16 [K02878]
rplQ (EFER_3278): 50S ribosomal subunit protein L17 [K02879]
rplR (EFER_3287): 50S ribosomal subunit protein L18 [K02881]
rplS (EFER_0466): 50S ribosomal subunit protein L19 [K02884]
rplT (EFER_1350): 50S ribosomal subunit protein L20 [K02887]
rplU (EFER_3163): 50S ribosomal subunit protein L21 [K02888]
rplV (EFER_3298): 50S ribosomal subunit protein L22 [K02890]
rplW (EFER_3301): 50S ribosomal subunit protein L23 [K02892]
rplX (EFER_3292): 50S ribosomal subunit protein L24 [K02895]
rplY (EFER_2275): 50S ribosomal subunit protein L25 [K02897]
rpmA (EFER_3162): 50S ribosomal subunit protein L27 [K02899]
rpmB (EFER_3928): 50S ribosomal subunit protein L28 [K02902]
rpmC (EFER_3295): 50S ribosomal subunit protein L29 [K02904]
rpmD (EFER_3285): 50S ribosomal subunit protein L30 [K02907]
rpmE (EFER_3836): 50S ribosomal subunit protein L31 [K02909]
rpmF (EFER_1839): 50S ribosomal subunit protein L32 [K02911]
rpmG (EFER_3927): 50S ribosomal subunit protein L33 [K02913]
rpmH (EFER_3999): 50S ribosomal subunit protein L34 [K02914]
rpmI (EFER_1349): 50S ribosomal subunit protein L35 [K02916]
EFER_16S_6: ribosomal RNA 16S [K01977]
EFER_16S_5: ribosomal RNA 16S [K01977]
EFER_16S_1: ribosomal RNA 16S [K01977]
EFER_16S_7: ribosomal RNA 16S [K01977]
EFER_16S_3: ribosomal RNA 16S [K01977]
EFER_16S_2: ribosomal RNA 16S [K01977]
EFER_16S_4: ribosomal RNA 16S [K01977]
EFER_23S_1: ribosomal RNA 23S [K01980]
EFER_23S_7: ribosomal RNA 23S [K01980]
EFER_23S_4: ribosomal RNA 23S [K01980]
EFER_23S_2: ribosomal RNA 23S [K01980]
EFER_23S_3: ribosomal RNA 23S [K01980]
EFER_23S_5: ribosomal RNA 23S [K01980]
EFER_23S_6: ribosomal RNA 23S [K01980]
EFER_5S_1: ribosomal RNA 5S [K01985]
EFER_5S_4: ribosomal RNA 5S [K01985]
EFER_5S_3: ribosomal RNA 5S [K01985]
EFER_5S_8: ribosomal RNA 5S [K01985]
EFER_5S_6: ribosomal RNA 5S [K01985]
EFER_5S_7: ribosomal RNA 5S [K01985]
EFER_5S_2: ribosomal RNA 5S [K01985]
EFER_5S_5: ribosomal RNA 5S [K01985]
